Organism: Pollutimonas harenae. Proteins placed by automatic annotation (unreviewed entries).

Sub-pathway: UMP from uracil
Step 1 of 1: uracil phosphoribosyltransferase (EC 2.4.2.9). Genes: upp (H0A62_15640, A0A853H535)
  UMP + diphosphate = 5-phospho-alpha-D-ribose 1-diphosphate + uracil [RHEA:13017]

Pathway: UMP biosynthesis via salvage pathway (pyrimidine metabolism) in Pollutimonas harenae.
